Sulfur metabolism - Massilia sp. WG5
KEGG pathway masw00920
Organism: Massilia sp. WG5 (Prokaryotes > Bacteria > Betaproteobacteria > Massilia)
Derived from the reference map by orthology, which does not show that the pathway is active here.
Class: Metabolism > Energy metabolism

[Cysteine biosynthesis, serine => cysteine (module M00021, complete in this genome)]
1) L-Serine => O-Acetyl-L-serine. L-Serine + Acetyl-CoA <=> O-Acetyl-L-serine + CoA (R00586, EC 2.3.1.30). Catalysed by serine O-acetyltransferase: AM586_25810, AM586_11075.
2) O-Acetyl-L-serine + Hydrogen sulfide => L-Cysteine. O-Acetyl-L-serine + Hydrogen sulfide <=> L-Cysteine + Acetate (R00897, EC 2.5.1.47). Catalysed by cysteine synthase: AM586_25215.

[Assimilatory sulfate reduction, sulfate => H2S (module M00176, partly present)]
1) Sulfate <=> Adenylyl sulfate. ATP + Sulfate <=> Diphosphate + Adenylyl sulfate (R00529, EC 2.7.7.4). Catalysed by sulfate adenylyltransferase subunit 1: AM586_09025; sulfate adenylyltransferase subunit 2: AM586_09030.
2) Adenylyl sulfate => 3'-Phosphoadenylyl sulfate. Reaction R00509. No gene is listed for this step.
3) 3'-Phosphoadenylyl sulfate => Sulfite. Thioredoxin + 3'-Phosphoadenylyl sulfate <=> Thioredoxin disulfide + Sulfite + Adenosine 3',5'-bisphosphate (R02021, EC 1.8.4.8). Catalysed by phosphoadenosine phosphosulfate reductase: AM586_09035.
4) Sulfite <=> Hydrogen sulfide. Hydrogen sulfide + 3 NADP+ + 3 H2O <=> Sulfite + 3 NADPH + 3 H+ (R00858, EC 1.8.1.2). Catalysed by sulfite reductase (NADPH) flavoprotein alpha-component: AM586_20650; sulfite reductase (NADPH) hemoprotein beta-component: AM586_09045.

[Dimethylsulfoniopropionate (DMSP) degradation, demethylation pathway, DMSP => methanethiol (module M00990, partly present)]
1) S,S-Dimethyl-beta-propiothetin => 3-(Methylthio)propanoate. Reaction R10333. No gene is listed for this step.
2) 3-(Methylthio)propanoate => 3-(Methylthio)propanoyl-CoA. ATP + 3-(Methylthio)propanoate + CoA <=> AMP + Diphosphate + 3-(Methylthio)propanoyl-CoA (R10820, EC 6.2.1.44). Catalysed by 3-(methylthio)propionyl---CoA ligase: AM586_14520.
3) 3-(Methylthio)propanoyl-CoA => 3-(Methylthio)acryloyl-CoA. 3-(Methylthio)propanoyl-CoA + Acceptor <=> 3-(Methylthio)acryloyl-CoA + Reduced acceptor (R11130, EC 1.3.99.41). Catalysed by 3-(methylsulfanyl)propanoyl-CoA dehydrogenase: AM586_07705, AM586_03705.
4) 3-(Methylthio)acryloyl-CoA => Methanethiol + Acetaldehyde. Reaction R10936. No gene is listed for this step.

[Further reactions]
  S-Sulfanylglutathione => Sulfite. S-Sulfanylglutathione + Oxygen + H2O <=> Glutathione + Sulfite (R08678, EC 1.13.11.18). Catalysed by sulfur dioxygenase: AM586_11260, AM586_15420.
  Thiosulfate => Sulfite. Thiosulfate + Cyanide ion <=> Sulfite + Thiocyanate (R01931, EC 2.8.1.1). Catalysed by thiosulfate/3-mercaptopyruvate sulfurtransferase: AM586_05245.
  L-Homoserine => O-Succinyl-L-homoserine. Succinyl-CoA + L-Homoserine <=> CoA + O-Succinyl-L-homoserine (R01777, EC 2.3.1.46). Catalysed by homoserine O-acetyltransferase/O-succinyltransferase: metX (AM586_04765).
  Alkanesulfonate => Sulfite. Alkanesulfonate + Reduced FMN + Oxygen <=> Aldehyde + FMN + Sulfite + H2O (R07210, EC 1.14.14.5). Catalysed by FMN reductase: AM586_03220.
  Methanesulfonic acid => Sulfite. Methanesulfonic acid + NADH + H+ + Oxygen <=> Formaldehyde + NAD+ + Sulfite + H2O (R09513, EC 1.14.13.111). Catalysed by toluene monooxygenase electron transfer component: AM586_27385, AM586_27565.
  Methanesulfonic acid => Sulfite. Methanesulfonic acid + Reduced FMN + Oxygen <=> FMN + Sulfite + H2O + Formaldehyde (R10206, EC 1.14.14.34, 1.14.14.5). Catalysed by FMN reductase: AM586_03220.

[Other genes on the map]
  AM586_17950: thiosulfate transporter subunit [K02048]
  AM586_09565: sulfate transporter subunit [K23163]
  AM586_22740: sulfate transporter [K02046]
  cysW (AM586_22735): sulfate/thiosulfate transporter permease subunit [K02047]
  AM586_22730: sulfate ABC transporter ATP-binding protein [K02045; EC 7.3.2.3]
  AM586_21685: nitrate ABC transporter substrate-binding protein [K15553]
  AM586_16010: nitrate ABC transporter substrate-binding protein [K15553]
  AM586_21690: ABC transporter permease [K15554]
  AM586_16000: ABC transporter permease [K15554]
  AM586_21695: ABC transporter [K15555; EC 7.6.2.14]
  AM586_16005: sulfonate ABC transporter ATP-binding protein [K15555; EC 7.6.2.14]

[Modules complete in this genome]
  Cysteine biosynthesis, serine => cysteine (M00021)
